MapMan bin: Protein homeostasis > autophagy > phagophore expansion > ATG8-binding cargo receptor activities > cargo receptor protein (ATI3)
Species: Tripterygium wilfordii
Database: MapMan bin assignment (PLAZA 5.0)
Identifier: 19.3.3.1.3
Parent bin: Protein homeostasis > autophagy > phagophore expansion > ATG8-binding cargo receptor activities

Genes assigned to this bin (5):
- TWI59G1400
- TWI63G0650
- TWI38G0720
- TWI39G0037
- TWI38G0108
